CMP-3-deoxy-D-manno-octulosonate biosynthesis in Helicobacter cetorum MIT 00-7128

Class: Nucleotide-sugar biosynthesis. Proteins placed by automatic annotation (unreviewed entries).

Sub-pathway: CMP-3-deoxy-D-manno-octulosonate from 3-deoxy-D-manno-octulosonate and CTP
Step 1 of 1: 3-deoxy-manno-octulosonate cytidylyltransferase (EC 2.7.7.38). Genes: kdsB (HCW_06780, I0ENU5)
  3-deoxy-alpha-D-manno-oct-2-ulosonate + CTP = CMP-3-deoxy-beta-D-manno-octulosonate + diphosphate [RHEA:23448]
